Carbon fixation in photosynthetic organisms - Thermoanaerobacter brockii
KEGG pathway tbo00710
Organism: Thermoanaerobacter brockii (Prokaryotes > Bacteria > Clostridia > Thermoanaerobacter)
The steps and any description are KEGG's general ones. This genome's genes are matched to them by orthology.
Class: Metabolism > Energy metabolism

[Reductive pentose phosphate cycle (Calvin cycle) (module M00165, partly present)]
(1) CO2 + D-Ribulose 1,5-bisphosphate => 3-Phospho-D-glycerate. Reaction R00024. No gene is listed for this step.
(2) 3-Phospho-D-glycerate => 3-Phospho-D-glyceroyl phosphate. ATP + 3-Phospho-D-glycerate <=> ADP + 3-Phospho-D-glyceroyl phosphate (R01512, EC 2.7.2.3). Catalysed by phosphoglycerate kinase: Thebr_0754.
(3) 3-Phospho-D-glyceroyl phosphate => D-Glyceraldehyde 3-phosphate. D-Glyceraldehyde 3-phosphate + Orthophosphate + NAD+ <=> 3-Phospho-D-glyceroyl phosphate + NADH + H+ (R01061, EC 1.2.1.12). Catalysed by glyceraldehyde 3-phosphate dehydrogenase (phosphorylating): Thebr_0753.
(4) D-Glyceraldehyde 3-phosphate <=> Glycerone phosphate (R01015, EC 5.3.1.1). Catalysed by triosephosphate isomerase (TIM): Thebr_0755.
(5) D-Glyceraldehyde 3-phosphate + Glycerone phosphate => D-Fructose 1,6-bisphosphate. D-Fructose 1,6-bisphosphate <=> Glycerone phosphate + D-Glyceraldehyde 3-phosphate (R01068, EC 4.1.2.13). Catalysed by fructose-bisphosphate aldolase, class II: Thebr_2162.
(6) D-Fructose 1,6-bisphosphate => D-Fructose 6-phosphate. Reaction R00762. No gene is listed for this step.
(7) D-Fructose 6-phosphate + D-Glyceraldehyde 3-phosphate <=> D-Erythrose 4-phosphate + D-Xylulose 5-phosphate (R01067, EC 2.2.1.1). Catalysed by transketolase: Thebr_0504, Thebr_0505.
(8) D-Erythrose 4-phosphate + Glycerone phosphate => Sedoheptulose 1,7-bisphosphate. Sedoheptulose 1,7-bisphosphate <=> Glycerone phosphate + D-Erythrose 4-phosphate (R01829, EC 4.1.2.13). Catalysed by fructose-bisphosphate aldolase, class II: Thebr_2162.
(9) From the product of step 7: D-Erythrose 4-phosphate + D-Fructose 6-phosphate => Sedoheptulose 7-phosphate + D-Glyceraldehyde 3-phosphate. Sedoheptulose 7-phosphate + D-Glyceraldehyde 3-phosphate <=> D-Erythrose 4-phosphate + D-Fructose 6-phosphate (R08575, EC 2.2.1.2). Catalysed by transaldolase: Thebr_0639.
(10) From the product of step 8: Sedoheptulose 1,7-bisphosphate => Sedoheptulose 7-phosphate. Reaction R01845. No gene is listed for this step.
(11) Sedoheptulose 7-phosphate + D-Glyceraldehyde 3-phosphate <=> D-Ribose 5-phosphate + D-Xylulose 5-phosphate (R01641, EC 2.2.1.1). Catalysed by transketolase: Thebr_0504, Thebr_0505.
(12) D-Ribose 5-phosphate <=> D-Ribulose 5-phosphate (R01056, EC 5.3.1.6). Catalysed by ribose 5-phosphate isomerase B: Thebr_2151.
(13) From the product of step 11: D-Xylulose 5-phosphate => D-Ribulose 5-phosphate. D-Ribulose 5-phosphate <=> D-Xylulose 5-phosphate (R01529, EC 5.1.3.1). Catalysed by ribulose-phosphate 3-epimerase: Thebr_1340.
(14) D-Ribulose 5-phosphate => D-Ribulose 1,5-bisphosphate. Reaction R01523. No gene is listed for this step.

[Further reactions]
  Pyruvate => Phosphoenolpyruvate. ATP + Pyruvate + Orthophosphate <=> AMP + Phosphoenolpyruvate + Diphosphate (R00206, EC 2.7.9.1). Catalysed by pyruvate, orthophosphate dikinase: Thebr_1386.
